KBase model GCF_000754265.1: beta-Alanine metabolism
Organism: Candidatus Palibaumannia cicadellinicola
3 reactions and 1 gene.
The model file names no subsystems; reactions are grouped by the subsystem or pathway that their identifiers have in BiGG, VMH, KEGG or MetaCyc, so a group may be only a fragment of its pathway.

1. 3-Oxopropanoate:NAD+ oxidoreductase (decarboxylating, CoA-acetylating), EC 1.2.1.18, 1.2.1.27
   NADH + CO2 + Acetyl-CoA => NAD + CoA + 3-Oxopropanoate  (cytosol)

2. L-Alanine:3-oxopropanoate aminotransferase, EC 2.6.1.18
   L-Alanine + 3-Oxopropanoate => Pyruvate + beta-Alanine  (cytosol)

3. (R)-Pantoate:beta-alanine ligase (AMP-forming), EC 6.3.2.1
   ATP + beta-Alanine + Pantoate => PPi + AMP + 2 H+ + PAN  (cytosol)
   Genes: IM45_RS01320